Polypeptide chain elongation in Aestuariibaculum sediminum

Class: Protein biosynthesis. Proteins placed by automatic annotation (unreviewed entries).

Other members. Genes: efp (ICJ83_07375, A0A8J6Q7Q5)
